Target: Kcnh4
Organism: Rattus norvegicus (translated from human by orthology)
Identifier: F1LRG4

Regulation collected from pathway and interaction resources:
1. Transcription factors without a cited paper, each regulates transcription of Kcnh4: Myc [JASPAR, RegNetwork, TRED, DoRothEA confidence C]